# Multi-process regulation > circadian clock system > core oscillator protein (LHY/CCA1)

Organism: Davidia involucrata
Source: MapMan bin assignment (PLAZA 5.0)

Genes assigned to this bin (3):
- Dinv32651
- Dinv32652
- Dinv34262

Identifier: 27.1.1
Parent bin: Multi-process regulation > circadian clock system
